# Pbr001056.1 targets

Organism: Pyrus bretschneideri
Source: PlantRegMap
Method: promoter scan with the factor's binding motif, no further support

Genes with the motif in their promoter (381):
Pbr000121.1, Pbr000347.2, Pbr000413.1, Pbr000530.1, Pbr000591.1, Pbr000611.1, Pbr000839.2, Pbr000923.1, Pbr001031.1, Pbr001074.1, Pbr001200.1, Pbr001260.1, Pbr001286.1, Pbr001423.1, Pbr001430.1, Pbr001531.1, Pbr001645.1, Pbr001711.1, Pbr001739.1, Pbr001872.1, Pbr002204.1, Pbr002445.1, Pbr002492.1, Pbr002608.1, Pbr002650.1,
Pbr002662.1, Pbr002733.1, Pbr002750.1, Pbr002797.1, Pbr003024.1, Pbr003055.1, Pbr003097.1, Pbr003232.1, Pbr003299.1, Pbr003612.1, Pbr003616.1, Pbr003644.1, Pbr003658.1, Pbr003696.1, Pbr003743.1, Pbr003758.1, Pbr003861.1, Pbr003934.1, Pbr004245.1, Pbr004339.1, Pbr004343.1, Pbr004448.1, Pbr004482.1, Pbr004784.1, Pbr004806.1,
Pbr004814.1, Pbr004955.1, Pbr005006.1, Pbr005158.1, Pbr005160.1, Pbr005196.1, Pbr005228.1, Pbr005289.1, Pbr005689.1, Pbr005789.1, Pbr006209.1, Pbr006335.1, Pbr006458.1, Pbr006474.1, Pbr006715.1, Pbr006783.1, Pbr006784.1, Pbr006813.1, Pbr006814.1, Pbr006834.1, Pbr006864.2, Pbr006940.1, Pbr006979.1, Pbr007268.1, Pbr007398.1,
Pbr007443.1, Pbr007826.1, Pbr007850.1, Pbr008124.1, Pbr008288.1, Pbr008363.1, Pbr008511.1, Pbr008597.1, Pbr008614.1, Pbr008672.1, Pbr008796.1, Pbr008855.1, Pbr009055.1, Pbr009190.1, Pbr009241.1, Pbr009351.1, Pbr009431.1, Pbr009877.1, Pbr009895.1, Pbr010680.1, Pbr010781.1, Pbr010872.1, Pbr011151.1, Pbr011191.1, Pbr011198.1,
Pbr011218.1, Pbr011361.1, Pbr011470.1, Pbr011642.1, Pbr011844.1, Pbr011956.1, Pbr012062.1, Pbr012150.1, Pbr012158.1, Pbr012238.1, Pbr012306.1, Pbr012422.1, Pbr012527.1, Pbr012797.2, Pbr012857.1, Pbr013098.1, Pbr013114.1, Pbr013123.1, Pbr013251.1, Pbr013287.1, Pbr013517.1, Pbr013679.1, Pbr013739.2, Pbr013906.1, Pbr013926.2,
Pbr014141.1, Pbr014162.1, Pbr014253.1, Pbr014378.1, Pbr014495.1, Pbr014620.1, Pbr014677.1, Pbr014685.1, Pbr014877.1, Pbr014922.1, Pbr014990.1, Pbr015071.1, Pbr015320.1, Pbr015328.1, Pbr015390.1, Pbr015463.1, Pbr015576.1, Pbr015827.1, Pbr016142.1, Pbr016158.1, Pbr016235.1, Pbr016258.1, Pbr016544.1, Pbr016554.1, Pbr016582.1,
Pbr016595.1, Pbr016639.1, Pbr016866.1, Pbr017144.1, Pbr017152.1, Pbr017165.1, Pbr017393.1, Pbr017531.1, Pbr017536.1, Pbr017682.1, Pbr017785.1, Pbr018440.1, Pbr018563.2, Pbr018566.1, Pbr018568.1, Pbr018821.1, Pbr018839.1, Pbr018871.1, Pbr018899.1, Pbr018900.1, Pbr018925.1, Pbr019088.1, Pbr019348.1, Pbr019462.1, Pbr019493.1,
Pbr019809.1, Pbr019866.2, Pbr019944.1, Pbr019989.1, Pbr020002.1, Pbr020224.1, Pbr020231.1, Pbr020276.1, Pbr020396.1, Pbr020529.1, Pbr020595.1, Pbr020777.1, Pbr020828.1, Pbr020847.1, Pbr020877.1, Pbr020965.1, Pbr021038.1, Pbr021111.1, Pbr021120.1, Pbr021130.1, Pbr021429.2, Pbr021527.1, Pbr021973.1, Pbr022206.1, Pbr022233.1,
Pbr022275.1, Pbr022346.1, Pbr022426.1, Pbr022452.1, Pbr022527.2, Pbr022776.1, Pbr022869.1, Pbr022872.1, Pbr022880.2, Pbr022899.1, Pbr022927.1, Pbr023065.1, Pbr023156.1, Pbr023223.2, Pbr023312.1, Pbr023401.1, Pbr023911.1, Pbr024013.2, Pbr024178.1, Pbr024443.1, Pbr024455.1, Pbr024544.4, Pbr024923.1, Pbr024949.1, Pbr025041.1,
Pbr025132.1, Pbr025157.1, Pbr025214.1, Pbr025256.1, Pbr025288.1, Pbr025331.1, Pbr025593.1, Pbr025730.1, Pbr026948.1, Pbr027206.1, Pbr027257.1, Pbr027288.1, Pbr027641.1, Pbr027698.1, Pbr027944.1, Pbr028138.1, Pbr028150.1, Pbr028153.1, Pbr028238.1, Pbr028399.1, Pbr028455.1, Pbr028494.1, Pbr028509.1, Pbr028817.1, Pbr028831.1,
Pbr029096.1, Pbr029545.1, Pbr029567.1, Pbr029621.1, Pbr029661.1, Pbr029702.1, Pbr029832.1, Pbr029897.1, Pbr029919.1, Pbr030193.1, Pbr030206.1, Pbr030280.1, Pbr030453.1, Pbr030457.1, Pbr030646.2, Pbr030688.1, Pbr030735.1, Pbr030754.1, Pbr030835.1, Pbr030856.2, Pbr030887.1, Pbr031047.1, Pbr031099.1, Pbr031105.1, Pbr031106.1,
Pbr031126.1, Pbr031189.1, Pbr031193.1, Pbr031194.3, Pbr031197.1, Pbr031273.1, Pbr031371.1, Pbr031401.1, Pbr031482.1, Pbr031518.2, Pbr031708.1, Pbr031752.1, Pbr031818.1, Pbr031826.1, Pbr031887.2, Pbr032055.1, Pbr032307.1, Pbr032734.1, Pbr032780.1, Pbr032963.1, Pbr032973.1, Pbr032989.1, Pbr033143.1, Pbr033450.1, Pbr033599.1,
Pbr033621.2, Pbr033647.1, Pbr033827.1, Pbr033942.1, Pbr033967.1, Pbr034021.1, Pbr034103.1, Pbr034258.1, Pbr034320.1, Pbr034743.1, Pbr034782.1, Pbr034832.1, Pbr034834.1, Pbr034849.1, Pbr035009.1, Pbr035012.1, Pbr035013.1, Pbr035101.1, Pbr035103.1, Pbr035231.1, Pbr035306.1, Pbr035601.1, Pbr035757.1, Pbr035856.1, Pbr035941.2,
Pbr035943.1, Pbr036149.1, Pbr036152.1, Pbr036209.1, Pbr036219.1, Pbr036264.1, Pbr036341.1, Pbr036472.1, Pbr036525.1, Pbr036582.1, Pbr036975.1, Pbr037050.1, Pbr037168.1, Pbr037264.1, Pbr037434.1, Pbr037627.1, Pbr037745.1, Pbr037784.1, Pbr037861.1, Pbr037892.1, Pbr038158.1, Pbr038166.1, Pbr038412.1, Pbr038590.1, Pbr038690.1,
Pbr038716.1, Pbr039024.1, Pbr039372.1, Pbr040091.1, Pbr040188.1, Pbr040262.1, Pbr040337.1, Pbr040425.1, Pbr040617.1, Pbr040622.1, Pbr040918.1, Pbr040931.1, Pbr041045.1, Pbr041205.1, Pbr041326.1, Pbr041474.1, Pbr041500.3, Pbr041695.1, Pbr041697.1, Pbr041739.1, Pbr041798.1, Pbr042116.1, Pbr042165.1, Pbr042403.1, Pbr042771.1,
Pbr042780.1, Pbr042795.1, Pbr042815.1, Pbr042836.1, Pbr042908.1, Pbr042920.1
